Organism: Gopherus agassizii. Proteins placed by automatic annotation (unreviewed entries).

Member: tetrahydrofolate synthase (EC 6.3.2.17). Genes: ENSGAGG00000012674.1 (A0A452HPP6)
  (6S)-5,6,7,8-tetrahydrofolyl-(gamma-L-Glu)(n) + L-glutamate + ATP = (6S)-5,6,7,8-tetrahydrofolyl-(gamma-L-Glu)(n+1) + ADP + phosphate + H(+) [RHEA:10580]

Pathway: tetrahydrofolylpolyglutamate biosynthesis (cofactor biosynthesis) in Gopherus agassizii.
